# KEGG_RNA-BINDING_PROTEIN_25

Organism: Populus trichocarpa
Source: PlantGSEA

RNA-binding protein 25

Genes (2):
Potri.008G147100, Potri.010G094700
